Clusters of the STRING functional association network
Organism: Cupriavidus pauculus
Each line gives the genes, then the name.

CYJ10_28265, CYJ10_21015, ptsN, hprK, CYJ10_02620, ptsP, CYJ10_02355, CYJ10_02350, CYJ10_15225, CYJ10_15230, CYJ10_15235, CYJ10_15240, CYJ10_15245, CYJ10_15250, CYJ10_15255, GCA_000974605_04326, edd, CYJ10_13115, CYJ10_26975, edd-2, zwf, pgl, glk -> Mixed, incl. Carbohydrate transmembrane transport, and Pentose phosphate pathway
CYJ10_28265, CYJ10_15230, CYJ10_15235, CYJ10_15240, CYJ10_15245, CYJ10_15250, CYJ10_15255, GCA_000974605_04326, edd, edd-2, zwf, pgl, glk -> Mixed, incl. Galactose metabolism, and Gluconate utilization
CYJ10_15255, edd, edd-2, zwf, pgl, glk -> Gluconate utilization, and Glucose 6-phosphate metabolic process
CYJ10_15230, CYJ10_15235, CYJ10_15240, CYJ10_15245, CYJ10_15250 -> Mixed, incl. D-serine dehydratase-like domain, and RpiR-like, SIS domain
ptsN, hprK, ptsP, CYJ10_02355, CYJ10_02350 -> Phosphotransferase system, and Regulation of carbohydrate metabolic process
CYJ10_13945, CYJ10_15700, CYJ10_19970, CYJ10_19975, CYJ10_19980, GCA_000974605_02216, CYJ10_22655, GCA_000974605_02955, CYJ10_33275, CYJ10_33270, CYJ10_15365, panP -> Mixed, incl. 2-hydroxy-palmitic acid dioxygenase Mpo1-like, and Peptidyl-serine acetylation
CYJ10_13945, CYJ10_15700, CYJ10_19970, CYJ10_19975, CYJ10_19980, CYJ10_15365, panP -> Mixed, incl. 2-hydroxy-palmitic acid dioxygenase Mpo1-like, and Peptidyl-serine acetylation
kdpA, kdpB, kdpC, CYJ10_01245, KdpE, CYJ10_01220, minC, minD, minE, CYJ10_18665, CYJ10_17780, CYJ10_04275, CYJ10_04280, CYJ10_04285, CYJ10_20975, GCA_000974605_01865, CYJ10_02945, crcB, CYJ10_30135, CYJ10_30140, CYJ10_30285, CYJ10_19665, CYJ10_19510, CYJ10_19705, CYJ10_28950, CYJ10_28955, CYJ10_28960, trkD, CYJ10_02670, CYJ10_31450, GCA_000974605_03826, CYJ10_09375, GCA_000974605_03828, GCA_000974605_03829, GCA_000974605_03830, GCA_000974605_03831, GCA_000974605_03832, GCA_000974605_03833, GCA_000974605_03834, CYJ10_08235, mscL, CYJ10_05245, corA, CYJ10_25900, CYJ10_26045, CYJ10_26050, CYJ10_04860, CYJ10_04865, CYJ10_00235, CYJ10_06890, CYJ10_06875 -> Mixed, incl. Metal ion transmembrane transporter activity, and Antiporter activity
kdpA, kdpB, kdpC, CYJ10_01245, KdpE, CYJ10_01220, minC, minD, minE, CYJ10_17780, CYJ10_04275, CYJ10_04280, CYJ10_04285, CYJ10_20975, GCA_000974605_01865, CYJ10_02945, crcB, CYJ10_30135, CYJ10_30140, CYJ10_30285, CYJ10_19665, CYJ10_19510, trkD, CYJ10_02670, CYJ10_31450, GCA_000974605_03826, CYJ10_09375, GCA_000974605_03828, GCA_000974605_03829, GCA_000974605_03830, GCA_000974605_03831, GCA_000974605_03832, GCA_000974605_03833, GCA_000974605_03834, CYJ10_08235, mscL, CYJ10_05245, corA, CYJ10_25900, CYJ10_26045, CYJ10_26050, CYJ10_04860, CYJ10_04865, CYJ10_00235 -> Mixed, incl. Antiporter activity, and Metal ion transmembrane transporter activity
kdpA, kdpB, kdpC, CYJ10_01245, KdpE, CYJ10_01220, minC, minD, minE, CYJ10_17780, CYJ10_04275, CYJ10_04280, CYJ10_04285, CYJ10_20975, GCA_000974605_01865, CYJ10_02945, crcB, CYJ10_30135, CYJ10_30140, CYJ10_19665, CYJ10_19510, trkD, CYJ10_02670, CYJ10_08235, mscL, CYJ10_05245, corA, CYJ10_04860, CYJ10_04865, CYJ10_00235 -> Mixed, incl. Potassium ion transport, and CorA, cytoplasmic domain
kdpA, kdpB, kdpC, CYJ10_01245, KdpE, CYJ10_01220, minC, minD, minE, CYJ10_17780, GCA_000974605_01865, CYJ10_02945, CYJ10_30135, CYJ10_30140, CYJ10_19665, CYJ10_19510, trkD, CYJ10_02670, CYJ10_08235, CYJ10_05245, corA, CYJ10_04860, CYJ10_04865 -> Mixed, incl. Potassium ion transport, and CorA, cytoplasmic domain
kdpA, kdpB, kdpC, CYJ10_01245, KdpE, CYJ10_01220, minC, minD, minE, trkD, CYJ10_05245, corA -> Mixed, incl. Potassium transport, and CorA, cytoplasmic domain
CYJ10_01220, minC, minD, minE, CYJ10_05245, corA -> CorA, cytoplasmic domain, and Regulation of cell cycle
kdpA, kdpB, kdpC, CYJ10_01245, KdpE -> P-type ion transporter activity, and GAF domain
CYJ10_17780, GCA_000974605_01865, CYJ10_02945, CYJ10_30135, CYJ10_30140, CYJ10_19665, CYJ10_19510, CYJ10_02670, CYJ10_08235, CYJ10_04860, CYJ10_04865 -> Mixed, incl. Cation/H+ exchanger, and Regulation of metal ion transport
CYJ10_30135, CYJ10_02670, CYJ10_08235, CYJ10_04860, CYJ10_04865 -> Antiport, and Regulation of metal ion transport
CYJ10_32560, CYJ10_11105, CYJ10_00585, GCA_000974605_02045, GCA_000974605_02490, GCA_000974605_02967, CYJ10_08140, alaS, CYJ10_01885, GCA_000974605_04783, GCA_000974605_05168, CYJ10_23050, CYJ10_00420 -> Mixed, incl. GMC oxidoreductase, and ANK repeat
CYJ10_04275, CYJ10_04280, CYJ10_04285, crcB, mscL -> TPM domain, and Protein ubiquitination
CYJ10_30285, CYJ10_31450, GCA_000974605_03826, CYJ10_09375, GCA_000974605_03828, GCA_000974605_03829, GCA_000974605_03830, GCA_000974605_03831, GCA_000974605_03832, GCA_000974605_03833, GCA_000974605_03834, CYJ10_25900, CYJ10_26045, CYJ10_26050 -> Mixed, incl. Cation:cation antiporter activity, and Cellular response to osmotic stress
GCA_000974605_03828, GCA_000974605_03829, GCA_000974605_03830, GCA_000974605_03831, GCA_000974605_03832, GCA_000974605_03833 -> Cation:cation antiporter activity, and Proton-conducting membrane transporter
CYJ10_32560, GCA_000974605_02967, CYJ10_08140, GCA_000974605_04783, CYJ10_23050 -> ANK repeat, and Pyridine nucleotide-disulphide oxidoreductase
CYJ10_18665, CYJ10_28950, CYJ10_28955, CYJ10_28960, CYJ10_06890, CYJ10_06875 -> Mixed, incl. Ethanolamine ammonia-lyase activity, and Metallopeptidase, catalytic domain superfamily
CYJ10_33385, CYJ10_33380, CYJ10_23800, CYJ10_23795, CYJ10_23790, msuE, CYJ10_11200, CYJ10_11195, CYJ10_11190, GCA_000974605_00897, GCA_000974605_00898, CYJ10_15990, GCA_000974605_00900, CYJ10_28300, CYJ10_28305, CYJ10_28310, GCA_000974605_01205, CYJ10_19180, CYJ10_19185, CYJ10_19190, CYJ10_19195, CYJ10_19200, GCA_000974605_01677, CYJ10_10705, CYJ10_15975, CYJ10_15980, CYJ10_24870, ssuD, CYJ10_24880, ssuB, CYJ10_27785, GCA_000974605_03321, CYJ10_02515, ntrB, CYJ10_02505, CYJ10_08750, CYJ10_08755, CYJ10_08760, CYJ10_08765, CYJ10_03075, CYJ10_03080, CYJ10_03085, GCA_000974605_05259, GCA_000974605_05263, CYJ10_11245, CYJ10_11240, CYJ10_11235, CYJ10_11230, CYJ10_11225, CYJ10_11220, CYJ10_11215, CYJ10_11210, CYJ10_11205, CYJ10_21220, CYJ10_21225, GCA_000974605_05388, atzF, CYJ10_07130, CYJ10_07125, CYJ10_07120 -> Sulfur metabolism, and Anion transmembrane transport
CYJ10_33385, CYJ10_33380, CYJ10_23800, CYJ10_23795, CYJ10_23790, msuE, CYJ10_11200, CYJ10_11195, CYJ10_11190, GCA_000974605_00897, GCA_000974605_00898, CYJ10_15990, GCA_000974605_00900, CYJ10_28300, CYJ10_28305, CYJ10_28310, GCA_000974605_01205, CYJ10_19180, CYJ10_19185, CYJ10_19190, CYJ10_19195, CYJ10_19200, GCA_000974605_01677, CYJ10_10705, CYJ10_15975, CYJ10_15980, CYJ10_24870, ssuD, CYJ10_24880, ssuB, CYJ10_02515, ntrB, CYJ10_02505, CYJ10_08750, CYJ10_08755, CYJ10_08760, CYJ10_08765, CYJ10_03075, CYJ10_03080, CYJ10_03085, GCA_000974605_05259, CYJ10_21220, CYJ10_21225, GCA_000974605_05388, atzF, CYJ10_07130, CYJ10_07125, CYJ10_07120 -> Sulfur metabolism, and Anion transmembrane transport
CYJ10_33385, CYJ10_33380, CYJ10_23800, CYJ10_23795, CYJ10_23790, msuE, CYJ10_28300, CYJ10_28305, CYJ10_28310, GCA_000974605_01205, CYJ10_19180, CYJ10_19185, CYJ10_19190, CYJ10_19195, CYJ10_19200, GCA_000974605_01677, CYJ10_10705, CYJ10_15975, CYJ10_15980, CYJ10_24870, ssuD, CYJ10_24880, ssuB, CYJ10_02515, ntrB, CYJ10_02505, CYJ10_08750, CYJ10_08755, CYJ10_08760, CYJ10_08765, CYJ10_03075, CYJ10_03080, CYJ10_03085, GCA_000974605_05259, CYJ10_21220, CYJ10_21225, GCA_000974605_05388, atzF, CYJ10_07130, CYJ10_07125, CYJ10_07120 -> Sulfur metabolism, and Anion transmembrane transport
CYJ10_33385, CYJ10_33380, CYJ10_28300, CYJ10_28305, CYJ10_28310, GCA_000974605_01205, CYJ10_02515, ntrB, CYJ10_02505, CYJ10_08750, CYJ10_08755, CYJ10_08760, CYJ10_08765, CYJ10_03075, CYJ10_03080, CYJ10_03085, CYJ10_21220, CYJ10_21225, GCA_000974605_05388, atzF, CYJ10_07130, CYJ10_07125, CYJ10_07120 -> Mixed, incl. SsuA/THI5-like, and MetI-like superfamily
CYJ10_33385, CYJ10_33380, CYJ10_02515, ntrB, CYJ10_02505, CYJ10_08750, CYJ10_08755, CYJ10_08760, CYJ10_08765, CYJ10_03075, CYJ10_03080, CYJ10_03085, CYJ10_07130, CYJ10_07125, CYJ10_07120 -> Mixed, incl. SsuA/THI5-like, and Anion transmembrane transport
CYJ10_03075, CYJ10_03080, CYJ10_03085, CYJ10_07130, CYJ10_07125, CYJ10_07120 -> SsuA/THI5-like, and MetI-like superfamily
CYJ10_33385, CYJ10_33380, CYJ10_08750, CYJ10_08755, CYJ10_08760, CYJ10_08765 -> Mixed, incl. TauD/TfdA-like domain, and SsuA/THI5-like
CYJ10_23800, CYJ10_23795, CYJ10_23790, msuE, CYJ10_19180, CYJ10_19185, CYJ10_19190, CYJ10_19195, CYJ10_19200, GCA_000974605_01677, CYJ10_10705, CYJ10_15975, CYJ10_15980, CYJ10_24870, ssuD, CYJ10_24880, ssuB, GCA_000974605_05259 -> Mixed, incl. Luciferase-like domain, and Sulphate-starvation-induced SfnB
CYJ10_23800, CYJ10_23795, CYJ10_23790, msuE, CYJ10_15975, CYJ10_15980, CYJ10_24870, ssuD, CYJ10_24880, ssuB, GCA_000974605_05259 -> Mixed, incl. Luciferase-like domain, and Sulphate-starvation-induced SfnB
CYJ10_23800, CYJ10_23795, CYJ10_23790, CYJ10_15975, CYJ10_15980, GCA_000974605_05259 -> Sulphate-starvation-induced SfnB, and Nitrilotriacetate monooxygenase component A/pristinamycin IIA synthase subunit A
msuE, CYJ10_24870, ssuD, CYJ10_24880, ssuB -> Mixed, incl. Aliphatic sulfonates-binding protein, and Oxidoreductase activity, acting on paired donors, with incorporation or reduction of molecular oxygen, reduced flavin or flavoprotein as one donor, and incorporation of one atom of oxygen
CYJ10_19180, CYJ10_19185, CYJ10_19190, CYJ10_19195, CYJ10_19200, GCA_000974605_01677, CYJ10_10705 -> Mixed, incl. Aliphatic sulfonates-binding protein, and SsuA/THI5-like
CYJ10_11105, GCA_000974605_02045, GCA_000974605_02490, alaS, GCA_000974605_05168, CYJ10_00420 -> Mixed, incl. DHHA1 domain, and PDZ domain 6
CYJ10_11200, CYJ10_11195, CYJ10_11190, GCA_000974605_00897, GCA_000974605_00898, CYJ10_15990 -> Mixed, incl. Uracil oxygenase activity, and Biosynthesis of unsaturated fatty acids
CYJ10_11240, CYJ10_11235, CYJ10_11230, CYJ10_11225, CYJ10_11220, CYJ10_11215, CYJ10_11210, CYJ10_11205 -> Mixed, incl. NMT1/THI5 family, and acyl-CoA hydrolase activity
GCA_000974605_00226, CYJ10_15140, GCA_000974605_01962, CYJ10_24865, cysT, cysW, cysA, metN, CYJ10_04680, CYJ10_04685, CYJ10_23805, GCA_000974605_05260, GCA_000974605_05261, GCA_000974605_05262, GCA_000974605_05273, GCA_000974605_05274, CYJ10_22860, CYJ10_07255, CysD, CYJ10_07245, CYJ10_07240, CYJ10_07235, CYJ10_07230, CYJ10_07220, CYJ10_07210 -> Mixed, incl. Sulfur compound transport, and NlpA lipoprotein
GCA_000974605_00226, CYJ10_24865, cysT, cysW, cysA, CYJ10_22860, CYJ10_07255, CysD, CYJ10_07245, CYJ10_07240, CYJ10_07235, CYJ10_07230, CYJ10_07220, CYJ10_07210 -> Mixed, incl. Sulfate reduction, and Sulfate transport
CYJ10_24865, cysT, cysW, cysA, CYJ10_22860, CYJ10_07255, CysD, CYJ10_07245 -> ABC-type sulfate transporter activity, and Sulfate adenylyltransferase activity
